A KEGG organism pathway
Organism: Finegoldia magna (Prokaryotes > Bacteria > other Bacillota > Finegoldia)
The steps and any description are KEGG's general ones. This genome's genes are matched to them by orthology.

Reactions
  Ascorbate => L-Ascorbate 6-phosphate. Protein N(pi)-phospho-L-histidine + Ascorbate <=> Protein histidine + L-Ascorbate 6-phosphate (R07671, EC 2.7.1.194). Catalysed by ascorbate PTS system EIIA or EIIAB component: FMG_1540; ascorbate PTS system EIIB component: FMG_1539; ascorbate PTS system EIIC component: FMG_1538.
  D-Glucuronolactone <=> D-Glucarate. D-Glucuronolactone + NAD+ + 2 H2O <=> D-Glucarate + NADH + H+ (R02957, EC 1.2.1.3). Catalysed by aldehyde dehydrogenase (NAD+): FMG_1327.
  2,5-Dioxopentanoate <=> 2-Oxoglutarate. 2,5-Dioxopentanoate + NADP+ + H2O <=> 2-Oxoglutarate + NADPH + H+ (R00264, EC 1.2.1.3). Catalysed by aldehyde dehydrogenase (NAD+): FMG_1327.

Name of this pathway: Ascorbate and aldarate metabolism - Finegoldia magna
KEGG pathway fma00053
Class: Metabolism > Carbohydrate metabolism
